One subsystem of EMBL GEMs Paraburkholderia xenovorans LB400, a genome-scale metabolic model of Paraburkholderia xenovorans LB400: 5 reactions and 5 genes.
The model file names no subsystems; reactions are grouped by the subsystem or pathway that their identifiers have in BiGG, VMH, KEGG or MetaCyc, so a group may be only a fragment of its pathway.

- H2O + 2-Methylprop-2-enoyl-CoA -> (S)-3-Hydroxyisobutyryl-CoA in the cytosol. 3-hydroxyacyl-CoA dehydratase (3-hydroxyisobutyryl-CoA) (mitochondria) (EC 4.2.1.17), no gene assigned.
- H2O + Trans-2-Methylbut-2-enoyl-CoA <-> (S)-3-Hydroxy-2-methylbutyryl-CoA in the cytosol. 2 Methylprop 2 enoyl CoA  2 Methylbut 2 enoyl CoA (EC 4.2.1.17), encoded by WP_011493797.1 or WP_040123766.1.
- NAD+ + (S)-3-Hydroxy-2-methylbutyryl-CoA <-> H+ + NADH + 2-Methyl-3-acetoacetyl-CoA in the cytosol. 3 hydroxyacyl CoA dehydrogenase  2 Methylacetoacetyl CoA (EC 1.1.1.35), encoded by WP_011486788.1.
- CoA + 2-Methyl-3-acetoacetyl-CoA -> Acetyl-CoA + Propanoyl-CoA in the cytosol. 2-Methylacetyl-CoA thiolase (EC 2.3.1.9), encoded by WP_011486789.1 or WP_011488260.1.
- (S)-3-Methyl-2-oxopentanoate + CoA + NAD+ -> CO2 + NADH + 2-Methylbutanoyl-CoA in the cytosol. 2-oxoisovalerate dehydrogenase (acylating; 3-methyl-2-oxopentanoate) (EC 1.2.1.25), no gene assigned.

Genes: WP_011493797.1, WP_040123766.1, WP_011486788.1, WP_011486789.1, WP_011488260.1

Subsystem: Valine, leucine and isoleucine degradation